Spliceosome - Talaromyces marneffei
KEGG pathway tmf03040
Organism: Talaromyces marneffei (Eukaryotes > Fungi > Ascomycetes > Eurotiomycetes)
Projected from a reference pathway through KEGG orthologs, so not all of it need apply to this organism.
Class: Genetic Information Processing > Transcription

Genes
  EYB26_003154: uncharacterized protein [K12811; EC 5.6.2.7]
  EYB26_007241: uncharacterized protein [K12812; EC 5.6.2.7]
  EYB26_005650: uncharacterized protein [K12813; EC 5.6.2.6]
  EYB26_008175: uncharacterized protein [K12815; EC 5.6.2.6]
  EYB26_007894: uncharacterized protein [K12816]
  EYB26_006230: uncharacterized protein [K12817]
  EYB26_005985: uncharacterized protein [K12818; EC 5.6.2.6]
  EYB26_008900: uncharacterized protein [K12819]
  EYB26_001539: uncharacterized protein [K12820; EC 5.6.2.6]
  EYB26_007116: uncharacterized protein [K11086]
  EYB26_001403: uncharacterized protein [K11087]
  EYB26_001828: uncharacterized protein [K11096]
  EYB26_006879: uncharacterized protein [K11088]
  EYB26_003661: uncharacterized protein [K11097]
  EYB26_002153: uncharacterized protein [K11098]
  EYB26_007758: uncharacterized protein [K11099]
  EYB26_001870: uncharacterized protein [K11093]
  EYB26_004203: uncharacterized protein [K11095]
  EYB26_003131: uncharacterized protein [K12821]
  EYB26_003518: uncharacterized protein [K12823; EC 5.6.2.7]
  EYB26_001801: uncharacterized protein [K11092]
  EYB26_008957: uncharacterized protein [K12825]
  EYB26_005409: uncharacterized protein [K12826]
  EYB26_004161: uncharacterized protein [K12827]
  EYB26_008441: uncharacterized protein [K12828]
  EYB26_006955: uncharacterized protein [K12829]
  EYB26_002546: uncharacterized protein [K12830]
  EYB26_009637: uncharacterized protein [K12831]
  EYB26_000920: uncharacterized protein [K12832]
  EYB26_001338: uncharacterized protein [K12833]
  EYB26_001928: uncharacterized protein [K12834]
  EYB26_000069: uncharacterized protein [K12836]
  EYB26_008458: uncharacterized protein [K12837]
  EYB26_002475: uncharacterized protein [K12839]
  EYB26_001201: uncharacterized protein [K12840]
  EYB26_000165: uncharacterized protein [K12842]
  EYB26_008754: uncharacterized protein [K12621]
  EYB26_005853: uncharacterized protein [K12622]
  EYB26_007337: uncharacterized protein [K12623]
  EYB26_005559: uncharacterized protein [K12624]
  EYB26_003360: uncharacterized protein [K12625]
  EYB26_002727: uncharacterized protein [K12626]
  EYB26_003044: uncharacterized protein [K12627]
  EYB26_002857: uncharacterized protein [K12843]
  EYB26_007727: uncharacterized protein [K12662]
  EYB26_007642: uncharacterized protein [K09567; EC 5.2.1.8]
  EYB26_003140: uncharacterized protein [K12844]
  EYB26_003208: uncharacterized protein [K12845]
  EYB26_000252: uncharacterized protein [K12846]
  EYB26_007146: uncharacterized protein [K12847]
  EYB26_003993: uncharacterized protein [K12849]
  EYB26_007654: uncharacterized protein [K12852]
  EYB26_007784: uncharacterized protein [K12854; EC 5.6.2.6]
  EYB26_001324: uncharacterized protein [K12855]
  EYB26_008120: uncharacterized protein [K12856]
  EYB26_009560: uncharacterized protein [K12857]
  EYB26_008044: uncharacterized protein [K12858; EC 5.6.2.7]
  EYB26_005284: uncharacterized protein [K12859]
  EYB26_001867: uncharacterized protein [K10599; EC 2.3.2.27]
  EYB26_005810: uncharacterized protein [K12860]
  EYB26_001062: uncharacterized protein [K12861]
  EYB26_005455: uncharacterized protein [K12862]
  EYB26_005770: uncharacterized protein [K12863]
  EYB26_009533: uncharacterized protein [K12864]
  EYB26_006921: uncharacterized protein [K03283]
  EYB26_007650: uncharacterized protein [K03283]
  EYB26_004229: uncharacterized protein [K06063]
  EYB26_001566: uncharacterized protein [K12867]
  EYB26_006899: uncharacterized protein [K12868]
  EYB26_003141: uncharacterized protein [K12869]
  EYB26_004038: uncharacterized protein [K12870]
  EYB26_000322: uncharacterized protein [K12733; EC 5.2.1.8]
  EYB26_000986: uncharacterized protein [K12871]
  EYB26_009196: uncharacterized protein [K12872]
  EYB26_004686: uncharacterized protein [K12873]
  EYB26_004611: uncharacterized protein [K12874]
  EYB26_004162: uncharacterized protein [K13025; EC 5.6.2.7]
  EYB26_008093: uncharacterized protein [K12876]
  EYB26_002995: uncharacterized protein [K12877]
  EYB26_004610: uncharacterized protein [K12878]
  EYB26_002194: uncharacterized protein [K12879]
  EYB26_005435: uncharacterized protein [K12880]
  EYB26_002165: uncharacterized protein [K12881]
  EYB26_004412: uncharacterized protein [K12881]
  EYB26_009642: uncharacterized protein [K12882]
  EYB26_005736: uncharacterized protein [K12883]
